1241978.5 (emmamglass/ProbioticsAndWomensHealth): Amino sugar and nucleotide sugar metabolism
Organism: Chryseobacterium bernardetii
12 reactions and 21 genes.
The model file names no subsystems; reactions are grouped by the subsystem or pathway that their identifiers have in BiGG, VMH, KEGG or MetaCyc, so a group may be only a fragment of its pathway.
Identifiers like cben:EG339_00010 are KEGG genes, often of other species, which seem to stand in for this genome's matching genes.

1. rxn04703, EC 1.1.1.-
   2 NAD + UDP-N-acetyl-D-galactosamine + H2O <-> UDP-N-acetyl-D-galactosaminuronic acid + 2 NADH + 3 H+  (cytosol)
   Genes: cben:EG339_00010

2. chitobiose N-acetylglucosaminohydrolase, EC 3.2.1.52
   Chitobiose + H2O <-> 2 N-Acetyl-beta-D-glucosamine  (cytosol)
   Genes: mro:MROS_1591 or gdj:Gdia_1396 or cben:EG339_13940 or cben:EG339_08355 or ecog:FIV45_17100 or aaxa:NCTC10138_00181 or fgg:FSB75_00750

3. Udp-4-Deoxy-4-Formamido-L-Arabinose:Undecaprenyl-Phosphate 4-Deoxy-4-Formamido-L-Arabinosyltransferase, EC 2.4.2.-, 2.7.8.30
   UDP-L-Ara4FN + H+ + Undecaprenylphosphate <-> Undecaprenyl phosphate alpha-L-Ara4FN + UDP  (cytosol)
   Genes: dbr:Deba_2097 or dao:Desac_2864

4. CDP-4-dehydro-3,6-dideoxy-D-glucose:NAD+ 3-oxydoreductase, EC 1.17.1.1
   CDP-4-dehydro-3,6-dideoxy-D-glucose + H2O + NAD <-> CDP-4-dehydro-6-deoxy-D-glucose + NADH + H+  (cytosol)
   Genes: chae:CH06BL_08480 or axo:NH44784_057891

5. CDP-4-dehydro-3,6-dideoxy-D-glucose:NADP+ 3-oxydoreductase, EC 1.17.1.1
   H2O + NADP + CDP-4-dehydro-3,6-dideoxy-D-glucose <-> NADPH + H+ + CDP-4-dehydro-6-deoxy-D-glucose  (cytosol)
   Genes: chae:CH06BL_08480 or axo:NH44784_057891

6. Udp-N-Acetylglucosamine Hydro-Lyase (Inverting; Udp-2-Acetamido-2,6-Dideoxy-Beta-L-Arabino-Hexos-4-Ulose-Forming), EC 4.2.1.115
   UDP-N-acetylglucosamine -> UDP-2-acetamido-2,6-dideoxy-beta-L-arabino-4-hexulose + H2O  (cytosol)
   Genes: dal:Dalk_0626 or gah:GAH_01467

7. Phosphoenolpyruvate:Udp-N-Acetyl-D-Glucosamine 1-Carboxyvinyl-Transferase, EC 2.5.1.7
   UDP-N-acetylglucosamine + Phosphoenolpyruvate -> UDP-N-acetylglucosamine enolpyruvate + Phosphate  (cytosol)
   Genes: jme:EEW87_008275 or cben:EG339_00660

8. UDP-N-acetylmuramate:NADP+ oxidoreductase, EC 1.1.1.158, 1.3.1.98
   NADP + UDP-MurNAc <-> NADPH + H+ + UDP-N-acetylglucosamine enolpyruvate  (cytosol)
   Genes: cben:EG339_00730

9. UDP-N-acetylmuramate:NADP+ oxidoreductase, EC 1.1.1.158, 1.3.1.98
   UDP-MurNAc + NAD <-> NADH + H+ + UDP-N-acetylglucosamine enolpyruvate  (cytosol)
   Genes: cben:EG339_00730

10. Atp:D-Glucosamine 6-Phosphotransferase, EC 2.7.1.1, 2.7.1.8
   GLUM + ATP <-> ADP + H+ + D-Glucosamine phosphate  (cytosol)
   Genes: cnr:EB819_00505

11. UDP-N-acetyl-D-glucosamine:NAD+ 6-oxidoreductase, EC 1.1.1.136
   H2O + 2 NAD + UDP-N-acetylglucosamine <-> UDP-N-acetyl-D-glucosaminouronate + 2 NADH + 3 H+  (cytosol)
   Genes: hsc:HVS_10085 or mett:CIT01_00340

12. rxn07474, EC 2.6.1.87, 2.6.1.92
   UDP-L-Ara4O + L-Glutamate <-> UDP-L-Ara4N + 2-Oxoglutarate  (cytosol)
   Genes: hpak:JT17_03390